4 hydroxyphenylacetate catabolism in Vibrio natriegens NBRC 15636 = ATCC 14048 = DSM 759
Subsystem of modelc (27410/27410-group-assigment-12), a genome-scale metabolic model of Vibrio natriegens NBRC 15636 = ATCC 14048 = DSM 759. It holds 4 reactions and 2 genes.
The model file names no subsystems; reactions are grouped by the subsystem or pathway that their identifiers have in BiGG, VMH, KEGG or MetaCyc, so a group may be only a fragment of its pathway.

1. 4 hydroxyphenylacetate 3 monooxygenase FADH2, EC 1.14.14.9
   FADH2 + O2 + 4-Hydroxyphenylacetate => FAD + H2O + 3-4-Dihydroxyphenylacetate  (cytosol)
   Genes: WP_020335114.1

2. 3 4 dihydroxyphenylacetate 2 3 dioxygenase, EC 1.13.11.15
   O2 + 3-4-Dihydroxyphenylacetate => H+ + 2-Hydroxy-5-carboxymethylmuconate-Semialdehyde  (cytosol)

3. 4 hydroxyphenylacetate 3 monooxygenase nadh, EC 1.14.14.9
   H+ + NADH + O2 + 4-Hydroxyphenylacetate => H2O + NAD+ + 3-4-Dihydroxyphenylacetate  (cytosol)
   Genes: WP_020335114.1

4. 5 carboxy 2 oxohept 3 enedioate decarboxylation
   H+ + 5-Carboxy-2-oxohept-3-enedioate => CO2 + 2-Hydroxyhepta-2-4-dienedioate  (cytosol)
   Genes: WP_020335309.1